A KEGG organism pathway
Organism: Streptococcus urinalis (Prokaryotes > Bacteria > Bacilli > Streptococcus)
Projected from a reference pathway through KEGG orthologs, so not all of it need apply to this organism.

[Genes]
recJ (NCTC13766_01387): Single-stranded-DNA-specific exonuclease RecJ [K07462; EC 3.1.-.-]
ssbA (NCTC13766_02047): single-strand DNA-binding protein [K03111]
ssb_3 (NCTC13766_02082): single-strand binding protein [K03111]
ssb_1 (NCTC13766_00211): ssDNA-binding protein [K03111]
ssb_2 (NCTC13766_00846): single-stranded DNA-binding protein [K03111]
recF (NCTC13766_00003): recombination protein F [K03629]
recO (NCTC13766_02250): DNA repair protein RecO [K03584]
recR (NCTC13766_00584): recombination protein [K06187]
recA (NCTC13766_00051): recombinase A [K03553]
polA_1 (NCTC13766_00117): DNA polymerase I [K02335; EC 2.7.7.7]
ruvA (NCTC13766_00048): holliday junction DNA helicase [K03550]
ruvB (NCTC13766_02220): Holliday junction DNA helicase [K03551; EC 5.6.2.4]
recG (NCTC13766_01760): ATP-dependent DNA helicase RecG [K03655; EC 5.6.2.4]
recD (NCTC13766_00365): exodeoxyribonuclease V subunit alpha [K03581; EC 3.1.11.5]
dnaE (NCTC13766_01271): DNA polymerase III subunit alpha [K02337; EC 2.7.7.7]
polC (NCTC13766_01891): DNA polymerase III subunit alpha, Gram-positive type [K03763; EC 2.7.7.7]
dnaN (NCTC13766_00002): DNA polymerase III subunit beta [K02338; EC 2.7.7.7]
dnaX (NCTC13766_00642): DNA polymerase III subunits gamma and tau [K02343; EC 2.7.7.7]
holA (NCTC13766_00609): DNA polymerase III subunit delta [K02340; EC 2.7.7.7]
holB (NCTC13766_01680): DNA polymerase III subunit delta' [K02341; EC 2.7.7.7]
priA (NCTC13766_00459): primosome assembly protein PriA [K04066; EC 5.6.2.4]

Name of this pathway: Homologous recombination - Streptococcus urinalis
KEGG pathway surn03440
Class: Genetic Information Processing > Replication and repair
